Organism: Aegilops tauschii
Source: MapMan bin assignment (PLAZA 5.0)

Genes assigned to this bin (5):
AET5Gv20107900, AET5Gv20108800, AET5Gv20276100, AET7Gv21174600, AET7Gv21174700

MapMan bin: Solute transport > carrier-mediated transport > DMT superfamily > nucleobase cation transporter (UPS)
Identifier: 24.2.1.2
Parent bin: Solute transport > carrier-mediated transport > DMT superfamily
